A KEGG organism pathway
Organism: Corynebacterium lizhenjunii (Prokaryotes > Bacteria > Actinomycetota > Corynebacterium)
Derived from the reference map by orthology, which does not show that the pathway is active here.

Reactions
- L-Glutamate => gamma-L-Glutamyl-L-cysteine. ATP + L-Glutamate + L-Cysteine <=> ADP + Orthophosphate + gamma-L-Glutamyl-L-cysteine (R00894, EC 6.3.2.2). Catalysed by glutamate---cysteine ligase / carboxylate-amine ligase: G7Y31_10490.
- 5-Oxoproline => L-Glutamate. ATP + 5-Oxoproline + 2 H2O <=> ADP + Orthophosphate + L-Glutamate (R00251, EC 3.5.2.9). Catalysed by 5-oxoprolinase (ATP-hydrolysing) subunit A: G7Y31_09085.
- Cys-Gly => Glycine + L-Cysteine. Cys-Gly + H2O <=> L-Cysteine + Glycine (R00899, EC 3.4.11.1, 3.4.11.2). Catalysed by leucyl aminopeptidase: G7Y31_08200; aminopeptidase N: pepN (G7Y31_09040), pepN (G7Y31_11795).
- R-S-Cysteinylglycine => S-Substituted L-cysteine + Glycine. R-S-Cysteinylglycine + H2O <=> S-Substituted L-cysteine + Glycine (R04951, EC 3.4.11.1, 3.4.11.2). Catalysed by leucyl aminopeptidase: G7Y31_08200; aminopeptidase N: pepN.
- NADP+ => NADPH. Isocitrate + NADP+ <=> 2-Oxoglutarate + CO2 + NADPH + H+ (R00267, EC 1.1.1.42). Catalysed by isocitrate dehydrogenase: G7Y31_09380.
- NADP+ => NADPH. 6-Phospho-D-gluconate + NADP+ <=> D-Ribulose 5-phosphate + CO2 + NADPH + H+ (R01528, EC 1.1.1.44). Catalysed by 6-phosphogluconate dehydrogenase: gndA (G7Y31_05700).
- NADP+ => NADPH. beta-D-Glucose 6-phosphate + NADP+ <=> D-Glucono-1,5-lactone 6-phosphate + NADPH + H+ (R02736, EC 1.1.1.363, 1.1.1.49). Catalysed by glucose-6-phosphate 1-dehydrogenase: G7Y31_06120.

The pathway described above: Glutathione metabolism - Corynebacterium lizhenjunii
KEGG pathway cliz00480
Class: Metabolism > Metabolism of other amino acids
